Teichoic acid biosynthesis - Yinghuangia sp. ASG 101
KEGG pathway yia00552
Organism: Yinghuangia sp. ASG 101 (Prokaryotes > Bacteria > Actinomycetota > Yinghuangia)
Derived from the reference map by orthology, which does not show that the pathway is active here.
Class: Metabolism > Glycan biosynthesis and metabolism

Teichoic acids (TAs) are a class of cell surface glycopolymers found in the cell wall of Gram-positive bacteria. They are anionic polymers consisting of glycerol phosphate (GroP) or ribitol phosphate (RboP) repeat units linked by phosphodiester bonds. There are two types of teichoic acids: wall teichoic acid (WTA), which is attached to peptidoglycan by a disaccharide linkage unit, and lipoteichoic acid (LTA), which is attached to the plasma membrane by the Glc-DAG anchor. The repat units of both WTA and LTA may further be modified by glycosyl residues and/or D-alanine esters, generating structural variations.

Reactions:
  di-trans,poly-cis-Undecaprenyl diphosphate => di-trans,poly-cis-Undecaprenyl phosphate. di-trans,poly-cis-Undecaprenyl diphosphate + H2O <=> di-trans,poly-cis-Undecaprenyl phosphate + Orthophosphate (R05627, EC 3.6.1.27). Catalysed by undecaprenyl-diphosphatase: LO772_07495, LO772_24835; undecaprenyl-diphosphatase: LO772_15980.
  UDP-N-acetyl-D-glucosamine + di-trans,poly-cis-Undecaprenyl phosphate => N-Acetyl-alpha-D-glucosaminyl-diphospho-ditrans,octacis-undecaprenol. UDP-N-acetyl-D-glucosamine + di-trans,poly-cis-Undecaprenyl phosphate <=> N-Acetyl-alpha-D-glucosaminyl-diphospho-ditrans,octacis-undecaprenol + UMP (R12859, EC 2.7.8.33). Catalysed by UDP-GlcNAc:undecaprenyl-phosphate/decaprenyl-phosphate GlcNAc-1-phosphate transferase: LO772_12115.
